A KEGG organism pathway
Organism: Hartmannibacter diazotrophicus (Prokaryotes > Bacteria > Alphaproteobacteria > Hartmannibacter)
The steps and any description are KEGG's general ones. This genome's genes are matched to them by orthology.

[Genes]
- fliE (HDIA_2663): flagellar hook-basal body protein FliE [K02408]
- fliF (HDIA_4173): Flagellar M-ring protein [K02409]
- fliG (HDIA_4174): Flagellar motor switch protein FliG [K02410]
- fliH (HDIA_4175): flagellar assembly protein H [K02411]
- yscN (HDIA_3538): putative ATP synthase YscN [K02412; EC 7.4.2.8]
- fliJ (HDIA_3537): flagellar export protein FliJ [K02413]
- fliL (HDIA_2673): Flagellar FliL protein [K02415]
- fliM (HDIA_2672): Flagellar motor switch protein FliM [K02416]
- fliN_1 (HDIA_2911): Flagellar motor switch protein FliN [K02417]
- fliN_2 (HDIA_4176): Flagellar motor switch protein FliN [K02417]
- fliP (HDIA_2667): Flagellar biosynthetic protein FliP precursor [K02419]
- fliQ (HDIA_2662): Flagellar biosynthetic protein FliQ [K02420]
- fliR (HDIA_2661): flagellar biosynthesis protein FliR [K02421]
- flhA (HDIA_4179): Flagellar biosynthesis protein FlhA [K02400]
- flhB (HDIA_2660): Flagellar biosynthetic protein FlhB [K02401]
- flgA (HDIA_2676): flagellar basal body P-ring biosynthesis protein FlgA [K02386]
- flgB (HDIA_2665): putative proximal rod protein [K02387]
- flgC_1 (HDIA_1059): putative proximal rod protein [K02388]
- flgC_2 (HDIA_2664): putative proximal rod protein [K02388]
- flgD (HDIA_4171): Basal-body rod modification protein FlgD [K02389]
- flgE (HDIA_2693): Flagellar hook protein FlgE [K02390]
- flgG_1 (HDIA_2674): Distal rod protein [K02391]
- flgG_2 (HDIA_2675): Distal rod protein [K02392]
- flgH (HDIA_2677): Basal body L-ring protein [K02393]
- flgI (HDIA_2681): Basal body P-ring protein [K02394]
- cheL (HDIA_2682): chemotactic signal-response protein CheL [K02395]
- flgK (HDIA_2692): Flagellar hook-associated protein 1 [K02396]
- flgL (HDIA_2691): flagellar hook-associated protein FlgL [K02397]
- fliC (HDIA_2686): Flagellin [K02406]
- HDIA_2687: flagellin [K02406]
- HDIA_2688: flagellin [K02406]
- pomA (HDIA_4081): Chemotaxis protein PomA [K02556]
- motB_2 (HDIA_4080): Chemotaxis protein MotB [K02557]
- sigA (HDIA_3436): Sigma-70 [K03086]
- rpoN2 (HDIA_0189): RNA polymerase sigma-54 factor 2 [K03092]
- zraR_2 (HDIA_4177): Transcriptional regulatory protein ZraR [K10943]

This pathway is Flagellar assembly - Hartmannibacter diazotrophicus.
KEGG pathway hdi02040
Class: Cellular Processes > Cell motility
